Fatty acid activation in Methylotenera mobilis JLW8
Subsystem of EMBL GEMs Methylotenera mobilis JLW8, a genome-scale metabolic model of Methylotenera mobilis JLW8. It holds 3 reactions and 1 gene.
The model file names no subsystems; reactions are grouped by the subsystem or pathway that their identifiers have in BiGG, VMH, KEGG or MetaCyc, so a group may be only a fragment of its pathway.

1. Fatty acid  CoA ligase  hexadecanoate, EC 6.2.1.3
   ATP + CoA + Hexadecanoate (n-C16:0) → AMP + Palmitoyl-CoA (n-C16:0CoA) + Diphosphate  (cytosol)
   Genes: WP_015831710.1

2. Fatty acid  CoA ligase  hexadecenoate
   ATP + CoA + Hexadecenoate (n-C16:1) → AMP + Hexadecenoyl-CoA (n-C16:1CoA) + Diphosphate  (cytosol)
   Genes: WP_015831710.1

3. Fatty acid  CoA ligase  octadecenoate
   ATP + CoA + Octadecenoate (n-C18:1) → AMP + Octadecenoyl-CoA (n-C18:1CoA) + Diphosphate  (cytosol)
   Genes: WP_015831710.1